Organism: Citrus clementina
Source: MapMan bin assignment (PLAZA 5.0)

Genes assigned to this bin (2):
- LOC18039839 (eukaryotic translation initiation factor 2 subunit beta)
- LOC18051688 (eukaryotic translation initiation factor 2 subunit beta)

MapMan bin: Protein biosynthesis > translation initiation > Pre-Initiation Complex (PIC) module > eIF2 Met-tRNA binding factor activity > eIF2 Met-tRNA binding factor complex > component eIF2-beta
Identifier: 17.4.1.2.1.2
Parent bin: Protein biosynthesis > translation initiation > Pre-Initiation Complex (PIC) module > eIF2 Met-tRNA binding factor activity > eIF2 Met-tRNA binding factor complex
